Organism: Acer truncatum
Source: MapMan bin assignment (PLAZA 5.0)

Genes assigned to this bin (2):
- Atru.chr2.3500
- Atru.chr6.3228

MapMan bin: Cell cycle organisation > mitosis and meiosis > chromatin condensation > condensin I complex > component CAP-H
Identifier: 13.3.1.2.3
Parent bin: Cell cycle organisation > mitosis and meiosis > chromatin condensation > condensin I complex
